Phenylpropanoid biosynthesis in Erythranthe guttata

Class: Aromatic compound metabolism. Proteins placed by automatic annotation (unreviewed entries).

Other members. Genes: MIMGU_mgv1a022049mg (A0A022PTC0), MIMGU_mgv1a011415mg (A0A022Q270), MIMGU_mgv1a012985mg (A0A022QB62), MIMGU_mgv1a0130422mg (A0A022QE53), MIMGU_mgv1a022315mg (A0A022QHA6), MIMGU_mgv1a0130421mg (A0A022QHB3), MIMGU_mgv1a012878mg (A0A022QTM1), MIMGU_mgv1a012975mg (A0A022R993), MIMGU_mgv1a012974mg (A0A022R9F1), MIMGU_mgv1a014519mg (A0A022R9G8), MIMGU_mgv1a014179mg (A0A022R9K4), MIMGU_mgv1a012535mg (A0A022RBM1), MIMGU_mgv1a012887mg (A0A022RNN8), MIMGU_mgv1a012979mg (A0A022RQ13), MIMGU_mgv1a016882mg (A0A022RRQ3), MIMGU_mgv1a020383mg (A0A022RUR2)
